One subsystem of 38626 (GEMsforTrophicLevels), a genome-scale metabolic model of Phascolarctos cinereus: 520 reactions and 75 genes (part 1 of 3).

1. Transport into the Mitochondria (Carnitine)
   ocosatetraenoylcarnitine [cytosol] <=> ocosatetraenoylcarnitine [mitochondria]
   Genes: SLC25A20

2. Aldehyde Dehydrogenase (Pristanal, NAD)
   H2O + NAD+ + 2(S)-pristanal => 2 H+ + NADH + pristanic acid  (cytosol)
   Genes: ALDH3A2
   Evidence: PMID 11591435, 8528251

3. Fatty-Acid- Coenzyme A Ligase, EC 6.2.1.3
   ATP + CoA + pristanic acid => AMP + PPi + Pristanoyl Coenzyme A  (cytosol)
   Genes: SLC27A2
   Evidence: PMID 11591435

4. RE3079, EC 1.14.13.30
   ATP + CoA + pristanic acid <=> AMP + PPi + (2R)-pristanoyl-CoA  (cytosol)
   Evidence: PMID 11356164

5. Transport into the Mitochondria (Carnitine)
   eicosanoylcarnitine [cytosol] <=> eicosanoylcarnitine [mitochondria]
   Genes: SLC25A20

6. C160 Transport into the Mitochondria
   L-palmitoylcarnitine [cytosol] <=> L-palmitoylcarnitine [mitochondria]
   Genes: SLC25A20
   Evidence: PMID 14598172

7. C161 Transport into the Mitochondria, EC 2.3.1.21
   palmitoleoyl-carnitine [cytosol] <=> palmitoleoyl-carnitine [mitochondria]
   Genes: SLC25A20

8. C180 Transport into the Mitochondria
   stearoylcarnitine [cytosol] <=> stearoylcarnitine [mitochondria]
   Genes: SLC25A20
   Evidence: PMID 14598172

9. Arachidonic Acid Transport into the Mitochondria
   arachidonyl-carnitine [cytosol] <=> arachidonyl-carnitine [mitochondria]
   Genes: SLC25A20
   Evidence: PMID 14598172

10. C226 Transport into the Mitochondria
   docosahexaenoylcarnitine [cytosol] <=> docosahexaenoylcarnitine [mitochondria]
   Evidence: PMID 14598172

11. Transport into the Mitochondria (Carnitine)
   (7Z,10Z,13Z,16Z,19Z)-docosapentaenoylcarnitine [cytosol] <=> (7Z,10Z,13Z,16Z,19Z)-docosapentaenoylcarnitine [mitochondria]
   Genes: SLC25A20

12. Transport into the Mitochondria (Carnitine), EC 3.5.4.12
   (4Z,7Z,10Z,13Z,16Z)-docosapentaenoylcarnitine [cytosol] <=> (4Z,7Z,10Z,13Z,16Z)-docosapentaenoylcarnitine [mitochondria]
   Genes: SLC25A20

13. Transport into the Mitochondria (Carnitine)
   eicosatrienoylcarnitine [cytosol] <=> eicosatrienoylcarnitine [mitochondria]
   Genes: SLC25A20

14. Transport of 2, 6 Dimethylheptanoyl Carnitine, Mitochondrial, EC 2.5.1.1
   2,6-dimethylheptanoyl-carnitine [cytosol] <=> 2,6-dimethylheptanoyl-carnitine [mitochondria]

15. 4, 8 Dimethylnonanoyl Carnitine Transport, Mitochondrial, EC 2.3.1.21
   4,8-dimethylnonanoylcarnitine [cytosol] <=> 4,8-dimethylnonanoylcarnitine [mitochondria]
   Evidence: PMID 9299016, 9819701

16. Transport of 8Z,11Z,14Z,17Z-Eicosatetraenoylcarnitine, Mitochondrial
   (8Z,11Z,14Z,17Z)-eicosatetraenoylcarnitine [cytosol] <=> (8Z,11Z,14Z,17Z)-eicosatetraenoylcarnitine [mitochondria]
   Genes: SLC25A20

17. Fatty-Acyl-Acp Hydrolase, EC 3.1.2.14
   H2O + Cis-Tetradec-7-Enoyl-[Acyl-Carrier Protein] (N-C14:1) <=> (9E)-tetradecenoic acid + [ACP] + H+  (cytosol)
   Genes: ENSPCIG00000009101
   Evidence: PMID 9159116

18. Fatty-Acyl-Acp Hydrolase, EC 3.1.2.14
   H2O + Cis-Hexadec-9-Enoyl-[Acyl-Carrier Protein] (N-C16:1) <=> [ACP] + H+ + palmitolate  (cytosol)
   Genes: ENSPCIG00000009101
   Evidence: PMID 9159116

19. Fatty-Acyl-Acp Hydrolase, EC 3.1.2.14
   H2O + Octadecanoyl-ACP (N-C18:0ACP) <=> [ACP] + H+ + stearate  (cytosol)
   Genes: ENSPCIG00000009101
   Evidence: PMID 9159116

20. Fatty-Acyl-Acp Hydrolase, EC 3.1.2.14
   H2O + Cis-Octadec-11-Enoyl-[Acyl-Carrier Protein] (N-C18:1) <=> [ACP] + H+ + oleate  (cytosol)
   Genes: ENSPCIG00000009101
   Evidence: PMID 9159116

21. Fatty-Acyl-Acp Hydrolase, EC 3.1.2.14
   H2O + Linoleic Acid ACP (All Cis) <=> [ACP] + H+ + linoleate  (cytosol)
   Evidence: PMID 9159116

22. Fatty-Acyl-Acp Hydrolase, EC 3.1.2.14
   H2O + Linoelaidic Acid ACP (All Trans) <=> (6Z,9Z)-octadecadienoic acid + [ACP] + H+  (cytosol)
   Evidence: PMID 9159116

23. Fatty-Acyl-Acp Hydrolase, EC 3.1.2.14
   H2O + Octadecynoyl-ACP (N-C18:2ACP) <=> [ACP] + H+ + Octadecadienoate (N-C18:2)  (cytosol)
   Genes: ENSPCIG00000009101
   Evidence: PMID 9159116

24. Long-Chain-Fatty-Acid---Coa Ligase, EC 6.2.1.3
   ATP + CoA + palmitolate => AMP + PPi + (2E)-hexadecenoyl-CoA  (cytosol)
   Genes: SLC27A2 or ACSL4 or LOC110197435 or ACSL3 or LOC110197491 or ACSL1 or ACSL5
   Evidence: PMID 8584017

25. Carnitine O-Palmitoyltransferase, EC 2.3.1.21
   L-carnitine + (2E)-hexadecenoyl-CoA <=> CoA + hexadecenoylcarnitine(9)  (cytosol)
   Genes: CPT1C or CPT1B or CPT1A

26. C161 Transport into the Mitochondria, EC 2.3.1.21
   hexadecenoylcarnitine(9) [cytosol] <=> hexadecenoylcarnitine(9) [mitochondria]
   Genes: SLC25A20

27. C161 Transport into the Mitochondria, EC 2.3.1.21
   CoA + hexadecenoylcarnitine(9) <=> (2E)-hexadecenoyl-CoA + L-carnitine  (mitochondria)
   Genes: LOC110209364

28. Beta Oxidation Fatty Acid, EC 4.2.1.74
   (2E)-hexadecenoyl-CoA + 4 CoA + 3 FAD + 4 H2O + 4 NAD+ => 4 acetyl-CoA + 3 FADH2 + 4 H+ + 4 NADH + octanoyl-CoA  (mitochondria)
   Genes: ACADM or ACADS or ENSPCIG00000033713

29. Acetyl Coenzyme A C-Acyltransferase, EC 2.3.1.16
   CoA + 3-Oxo-Cis-8-Tetradecenoyl Coenzyme A <=> acetyl-CoA + Cis-6-Dodecenoyl Coenzyme A  (mitochondria)
   Genes: HADHB or HADHA or ACAA2
   Evidence: PMID 10407780, 7775433

30. Acyl Coenzyme A Oxidase, EC 1.3.3.6
   O2 + Cis-6-Dodecenoyl Coenzyme A => H2O2 + trans,cis-lauro-2,6-dienoyl-CoA  (mitochondria)
   Genes: ACOX1
   Evidence: PMID 11356164, 7775433

31. Beta Oxidation of Med/Long Chain Fatty Acid, EC 1.3.99.3
   3 CoA + 3 FAD + 3 H2O + 3 NAD+ + octanoyl-CoA => 4 acetyl-CoA + 3 FADH2 + 3 H+ + 3 NADH  (mitochondria)
   Genes: ACADM or ACADS or ENSPCIG00000033713
   Evidence: PMID 2565344, 3035565

32. Trans-Oct-2-Enoyl Coenzyme A Reductase, EC 1.3.1.38
   NADP+ + octanoyl-CoA <=> (2E)-octenoyl-CoA + H+ + NADPH  (mitochondria)
   Genes: ENSPCIG00000008673 or MECR or PECR
   Evidence: PMID 12654921

33. Acyl-CoA Oxidase, EC 1.3.3.6
   octanoyl-CoA + ubiquinone => (2E)-octenoyl-CoA + ubiquinol  (mitochondria)
   Genes: ACOX1 or ACOX3
   Evidence: PMID 17603022, 1774065, 3597357, 6240978, 7876265

34. Fatty Acid Beta Oxidation (C8->C6), Mitochondrial
   CoA + FAD + H2O + NAD+ + octanoyl-CoA => acetyl-CoA + FADH2 + H+ + hexanoyl-CoA + NADH  (mitochondria)
   Genes: (ACADM or ENSPCIG00000033713) and ECHS1 and ACAA2 and HADH
   Evidence: PMID 20195903, 20490924

35. Trans-Hex-2-Enoyl Coenzyme A Reductase, EC 1.3.1.38
   (2E)-hexenoyl-CoA + H+ + NADPH <=> hexanoyl-CoA + NADP+  (mitochondria)
   Genes: ENSPCIG00000008673 or MECR or PECR
   Evidence: PMID 12654921

36. Acyl-CoA Oxidase, EC 1.3.3.6
   hexanoyl-CoA + ubiquinone => (2E)-hexenoyl-CoA + ubiquinol  (mitochondria)
   Genes: ACOX1 or ACOX3
   Evidence: PMID 17603022, 1774065, 3597357, 6240978, 7876265

37. Fatty Acid Beta Oxidation (C6:1->C4:0), Mitochondrial
   (2E)-hexenoyl-CoA + CoA + H2O + NAD+ => acetyl-CoA + butyryl-CoA + H+ + NADH  (mitochondria)
   Genes: ECHS1 and ACAA2 and HADH
   Evidence: PMID 20195903, 20490924

38. Fatty Acid Beta Oxidation (C4->C2), Mitochondrial
   butyryl-CoA + CoA + FAD + H2O + NAD+ => 2 acetyl-CoA + FADH2 + H+ + NADH  (mitochondria)
   Genes: ECHS1 and ACADS and ACAA2 and HADH
   Evidence: PMID 20195903, 20490924

39. Fatty Acid Beta Oxidation (C6->C4), Mitochondrial
   CoA + FAD + H2O + hexanoyl-CoA + NAD+ => acetyl-CoA + butyryl-CoA + FADH2 + H+ + NADH  (mitochondria)
   Genes: (ACADM or ENSPCIG00000033713) and ECHS1 and ACAA2 and HADH
   Evidence: PMID 20195903, 20490924

40. Acyl-Coenzyme A Hydrolase, Mitochondrial
   H2O + hexanoyl-CoA => CoA + H+ + Hexanoate (N-C6:0)  (mitochondria)

41. Trans-Hexadec-2-Enoyl Coenzyme A Reductase, EC 1.3.1.38
   NADP+ + palmitoyl-CoA <=> (2E)-hexadecenoyl-CoA + H+ + NADPH  (mitochondria)
   Genes: ENSPCIG00000008673 or MECR or PECR
   Evidence: PMID 12654921

42. Transport of Octadecenoyl Coenzyme A into Mitochondrial Matrix, EC 2.3.1.21
   CoA + octadecenoylcarnitine(5) <=> L-carnitine + oleoyl-CoA  (mitochondria)
   Genes: LOC110209364
   Evidence: PMID 1528846, 1988962

43. Carnitine Transferase, EC 2.6.1.1
   (9E)-octadecenoylcarnitine + CoA <=> (2E)-octadecenoyl-CoA + L-carnitine  (mitochondria)
   Genes: LOC110209364

44. Beta Oxidation Fatty Acid, EC 4.2.1.74
   (2E)-octadecenoyl-CoA + 5 CoA + 4 FAD + 5 H2O + 5 NAD+ => 5 acetyl-CoA + 4 FADH2 + 5 H+ + 5 NADH + octanoyl-CoA  (mitochondria)
   Genes: ACADM or ACADS or ENSPCIG00000033713

45. Carnitine Transferase
   CoA + hexacosanoylcarnitine <=> L-carnitine + hexacosanoyl-CoA  (mitochondria)
   Genes: LOC110209364

46. Transport into the Mitochondria (Carnitine)
   CoA + tetracosanoylcarnitine <=> L-carnitine + tetracosanoyl-CoA  (mitochondria)
   Genes: LOC110209364

47. Carnitine Transferase
   CoA + Alpha-Linolenyl Carnitine <=> L-carnitine + linolenoyl-CoA  (mitochondria)
   Genes: LOC110209364

48. Carnitine Transferase, EC 2.1.1.28
   CoA + (15Z)-tetracosenoylcarnitine <=> L-carnitine + (15Z)-tetracosenoyl-CoA  (mitochondria)
   Genes: LOC110209364

49. Carnitine Transferase
   CoA + (9Z,12Z,15Z,18Z,21Z)-tetracosapentaenoylcarnitine <=> L-carnitine + (9Z,12Z,15Z,18Z,21Z)-tetracosapentaenoyl-CoA  (mitochondria)
   Genes: LOC110209364

50. Carnitine Transferase
   CoA + (6Z,9Z,12Z,15Z,18Z)-tetracosapentaenoylcarnitine <=> L-carnitine + (6Z,9Z,12Z,15Z,18Z)-tetracosapentaenoyl-CoA  (mitochondria)
   Genes: LOC110209364

51. Carnitine Transferase, EC 3.6.1.15
   CoA + (9Z,12Z,15Z,18Z)-tetracosatetraenoylcarnitine <=> L-carnitine + (9Z,12Z,15Z,18Z)-tetracosatetraenoyl-CoA  (mitochondria)
   Genes: LOC110209364

52. Active Transport
   L-carnitine [mitochondria] + propanoyl-CoA [cytosol] <=> L-carnitine [cytosol] + propanoyl-CoA [mitochondria]
   Evidence: PMID 12133002, 4475632, 5810070

53. Transport of Octadecenoyl Coenzyme A into Mitochondrial Matrix, EC 2.3.1.21
   L-carnitine + oleoyl-CoA <=> CoA + octadecenoylcarnitine(5)  (cytosol)
   Genes: CPT1C or CPT1B or CPT1A
   Evidence: PMID 1988962

54. C181 Transport into the Mitochondria, EC 2.3.1.21
   octadecenoylcarnitine(5) [cytosol] <=> octadecenoylcarnitine(5) [mitochondria]
   Genes: SLC25A20
   Evidence: PMID 14598172

55. Carnitine Octadecenoyl Transferase
   CoA + octadecenoylcarnitine(5) <=> L-carnitine + oleoyl-CoA  (cytosol)
   Evidence: PMID 21749716

56. Carnitine O-Palmitoyltransferase, EC 2.3.1.21
   (2E)-octadecenoyl-CoA + L-carnitine <=> (9E)-octadecenoylcarnitine + CoA  (cytosol)
   Genes: CPT1C or CPT1B or CPT1A

57. Transport of (9E)-Octadecenoylcarnitine, Mitochondrial, EC 2.3.1.21
   (9E)-octadecenoylcarnitine [cytosol] <=> (9E)-octadecenoylcarnitine [mitochondria]
   Genes: SLC25A20

58. Carnitine O-Palmitoyltransferase, EC 2.3.1.21
   L-carnitine + linolenoyl-CoA <=> CoA + Alpha-Linolenyl Carnitine  (cytosol)
   Genes: CPT1C or CPT1B or CPT1A

59. Transport into the Mitochondria (Carnitine)
   Alpha-Linolenyl Carnitine [cytosol] <=> Alpha-Linolenyl Carnitine [mitochondria]
   Genes: SLC25A20

60. Production of Decanoylcarnitine
   decanoyl-CoA + L-carnitine <=> CoA + Decanoyl Carnitine  (cytosol)
   Genes: CPT1C or CPT1B or CPT1A
   Evidence: PMID 18767270, 18075239

61. Transport of Decanoyl Carnitine into Extra Cellular Space
   Decanoyl Carnitine [cytosol] => Decanoyl Carnitine [extracellular]

62. Production of Decenoylcarnitine
   L-carnitine + Decenoyl Coenzyme A <=> CoA + Decenoyl Carnitine  (cytosol)
   Genes: CPT1C or CPT1B or CPT1A
   Evidence: PMID 7551818

63. Transport of Decenoyl Carnitine into Extra Cellular Space
   Decenoyl Carnitine [cytosol] => Decenoyl Carnitine [extracellular]

64. Production of Decadienoylcarnitine
   L-carnitine + Decadienoyl Coenzyme A <=> CoA + Decadienoyl Carnitine  (cytosol)
   Genes: CPT1C or CPT1B or CPT1A
   Evidence: PMID 19578400

65. Transport of Decadienoyl Carnitine into the Extra Cellular Space
   Decadienoyl Carnitine [cytosol] => Decadienoyl Carnitine [extracellular]
   Evidence: PMID 21215187

66. Production of Sebacoylcarnitine
   L-carnitine + Sebacoyl Coenzyme A <=> CoA + Sebacoyl Carnitine  (cytosol)
   Genes: CPT1C or CPT1B or CPT1A
   Evidence: PMID 20173117

67. Transport of Sebacoyl Carnitine into Cytosol
   Sebacoyl Carnitine [peroxisome] <=> Sebacoyl Carnitine [cytosol]
   Genes: SLC25A20

68. Transport of Sebacoyl Carnitine into Extra Cellular Space
   Sebacoyl Carnitine [cytosol] => Sebacoyl Carnitine [extracellular]
   Evidence: PMID 6959231, 3119938

69. Production of 3-Ohdecanoylcarnitinec
   L-carnitine + (S)-hydroxydecanoyl-CoA <=> CoA + 3-Hydroxydecanoylcarnitine  (cytosol)
   Genes: CPT1C or CPT1B or CPT1A

70. Transport of 3-Hydroxydecanoyl Carnitine into Extra Cellular Space
   3-Hydroxydecanoylcarnitine [cytosol] => 3-Hydroxydecanoylcarnitine [extracellular]

71. Production of Dodecanoylcarnitine
   lauroyl-CoA + L-carnitine <=> CoA + Lauroyl Carnitine  (cytosol)
   Genes: CPT1C or CPT1B or CPT1A
   Evidence: PMID 12828998, 9498103, 3955080

72. Transport of Lauroyl Carnitine into Extra Cellular Space
   Lauroyl Carnitine [cytosol] => Lauroyl Carnitine [extracellular]
   Evidence: PMID 12828998, 9498103

73. Production of Dodecenoylcarnitine
   L-carnitine + (2E)-dodecenoyl-CoA <=> CoA + Dodecenoyl Carnitine  (cytosol)
   Genes: CPT1C or CPT1B or CPT1A
   Evidence: PMID 18678604

74. Transport of Dodecenoyl Carnitine into Extra Cellular Space
   Dodecenoyl Carnitine [cytosol] => Dodecenoyl Carnitine [extracellular]

75. Production of 3-Ohdodecanoylcarnitinec
   L-carnitine + (S)-3-hydroxydodecanoyl-CoA <=> CoA + 3-Hydroxydodecanoylcarnitine  (cytosol)
   Genes: CPT1C or CPT1B or CPT1A

76. Transport of 3-Hydroxydodecanoyl Carnitine into Extra Cellular Space
   3-Hydroxydodecanoylcarnitine [cytosol] => 3-Hydroxydodecanoylcarnitine [extracellular]

77. Production of Myristoylcarnitine
   L-carnitine + myristoyl-CoA <=> CoA + tetradecanoylcarnitine  (cytosol)
   Genes: CPT1C or CPT1B or CPT1A
   Evidence: PMID 19137688, 15653102, 12403251

78. Production of Tetradecenoylcarnitine
   L-carnitine + Tetradecenoyl Coenzyme A <=> CoA + Tetradecenoyl Carnitine  (cytosol)
   Genes: CPT1C or CPT1B or CPT1A
   Evidence: PMID 19327992, 18670371, 15466478, 11433098

79. Transport of Tetradecenoyl Carnitine into Extra Cellular Space
   Tetradecenoyl Carnitine [cytosol] => Tetradecenoyl Carnitine [extracellular]

80. Production of 3-Hydroxytetradecenoyl Carnitine
   L-carnitine + 3-Hydroxy Tetradecenoyl-7 Coenzyme A <=> CoA + 3-Hydroxy Tetradecenoyl-7-Carnitine  (cytosol)
   Genes: CPT1C or CPT1B or CPT1A
   Evidence: PMID 21281499

81. Excretion of 3-Hydroxy Tetradecenoyl-7-Carnitine
   3-Hydroxy Tetradecenoyl-7-Carnitine [cytosol] => 3-Hydroxy Tetradecenoyl-7-Carnitine [extracellular]
   Evidence: PMID 21281499

82. Production of Tetradecadienoylcarnitine
   L-carnitine + Tetradecadienoyl Coenzyme A <=> CoA + Tetradecadienoyl Carnitine  (cytosol)
   Genes: CPT1C or CPT1B or CPT1A
   Evidence: PMID 11433098

83. Transport of Tetradecadienoyl Carnitine into Extra Cellular Space
   Tetradecadienoyl Carnitine [cytosol] => Tetradecadienoyl Carnitine [extracellular]

84. Production of 3-Hydroxytetradeca Dienoyl Carnitine
   L-carnitine + 3-Hydroxy Trans5,8Tetradecadienoyl Coenzyme A <=> CoA + 3-Hydroxy Trans5,8Tetradecadienoyl Carnitine  (cytosol)
   Genes: CPT1C or CPT1B or CPT1A
   Evidence: PMID 21281499

85. Excretion of 3-Hydroxy Trans5,8Tetradecadienoyl Carnitine
   3-Hydroxy Trans5,8Tetradecadienoyl Carnitine [cytosol] => 3-Hydroxy Trans5,8Tetradecadienoyl Carnitine [extracellular]
   Evidence: PMID 21281499

86. Production of 3-Hydroxytetradecanoylcarnitine
   L-carnitine + (S)-3-hydroxytetradecanoyl-CoA <=> CoA + 3-Hydroxy-Tetradecanoyl Carnitine  (cytosol)
   Genes: CPT1C or CPT1B or CPT1A

87. Transport of 3-Hydroxy-Tetradecanoyl Carnitine into Extra Cellular Space
   3-Hydroxy-Tetradecanoyl Carnitine [cytosol] => 3-Hydroxy-Tetradecanoyl Carnitine [extracellular]
   Evidence: PMID 20583174

88. Production of 3-Hydroxyhexadecenoylcarnitine
   L-carnitine + 3-Hydroxyhexadecenoyl Coenzyme A <=> CoA + 3-Hydroxyhexadecenoylcarnitine  (cytosol)
   Genes: CPT1C or CPT1B or CPT1A

89. Transport of 3-Hydroxyhexadecenoyl Carnitine into Extra Cellular Space
   3-Hydroxyhexadecenoylcarnitine [cytosol] => 3-Hydroxyhexadecenoylcarnitine [extracellular]

90. Production of 3-Hydroxy Hexadecadienoyl Carnitine
   L-carnitine + 3-Hydroxy Trans7,10-Hexadecadienoyl Coenzyme A <=> CoA + 3-Hydroxy Trans7,10-Hexadecadienoyl Carnitine  (cytosol)
   Genes: CPT1C or CPT1B or CPT1A
   Evidence: PMID 21281499

91. Excretion of 3-Hydroxy Trans7,10-Hexadecadienoyl Carnitine
   3-Hydroxy Trans7,10-Hexadecadienoyl Carnitine [cytosol] => 3-Hydroxy Trans7,10-Hexadecadienoyl Carnitine [extracellular]
   Evidence: PMID 21281499

92. Production of Hexadecanedioylcarnitine
   L-carnitine + Hexadecanedioyl Coenzyme A <=> CoA + Hexadecanedioic Acid Mono-L-Carnitine Ester  (cytosol)
   Genes: CPT1C or CPT1B or CPT1A
   Evidence: PMID 20173117

93. Transport of Hexadecanedioic Acid Mono-L-Carnitine Ester into Extra Cellular Space
   Hexadecanedioic Acid Mono-L-Carnitine Ester [cytosol] => Hexadecanedioic Acid Mono-L-Carnitine Ester [extracellular]

94. Production of 3-Hydroxyhexadecanoylcarnitinec
   L-carnitine + 3-Hydroxyhexadecanoyl Coenzyme A <=> CoA + 3-Hydroxyhexadecanoylcarnitine  (cytosol)
   Genes: CPT1C or CPT1B or CPT1A

95. Transport of 3-Hydroxyhexadecanoyl Carnitine into Extra Cellular Space
   3-Hydroxyhexadecanoylcarnitine [cytosol] => 3-Hydroxyhexadecanoylcarnitine [extracellular]

96. Production of 3-Hydroxyoctadecenoylcarnitinec
   L-carnitine + 3-Hydroxyoctadecenoyl Coenzyme A <=> CoA + 3-Hydroxy-Octadecenoyl Carnitine  (cytosol)
   Genes: CPT1C or CPT1B or CPT1A

97. Transport of 3-Hydroxy-Octadecenoyl Carnitine into Extra Cellular Space
   3-Hydroxy-Octadecenoyl Carnitine [cytosol] => 3-Hydroxy-Octadecenoyl Carnitine [extracellular]

98. Production of 3-Hydroxyoctadecadienoylcarnitine
   L-carnitine + 3-Hydroxyoctadecadienoyl Coenzyme A <=> CoA + 3-Hydroxyoctadecadienoylcarnitine  (cytosol)
   Genes: CPT1C or CPT1B or CPT1A

99. Transport of 3-Hydroxyoctadecadienoyl Carnitine into Extra Cellular Space
   3-Hydroxyoctadecadienoylcarnitine [cytosol] => 3-Hydroxyoctadecadienoylcarnitine [extracellular]

100. Production of 3-Hydroxyoctadecanoylcarnitine
   L-carnitine + (S)-3-Hydroxyoctadecanoyl Coenzyme A <=> CoA + 3-Hydroxyoctadecanoyl Carnitine  (cytosol)
   Genes: CPT1C or CPT1B or CPT1A
   Evidence: PMID 7977144

101. Transport of 3-Hydroxyoctadecanoyl Carnitine into Extra Cellular Space
   3-Hydroxyoctadecanoyl Carnitine [cytosol] => 3-Hydroxyoctadecanoyl Carnitine [extracellular]

102. Production of 3-Hydroxybytyryl Carnitinec
   L-carnitine + (R)-3-hydroxybutanoyl-CoA <=> CoA + 3-Hydroxy Butyryl Carnitine  (cytosol)
   Genes: CPT1C or CPT1B or CPT1A
   Evidence: PMID 17442642

103. Transport of 3-Hydroxy Butyryl Carnitine into Extra Cellular Space
   3-Hydroxy Butyryl Carnitine [cytosol] => 3-Hydroxy Butyryl Carnitine [extracellular]
   Evidence: PMID 20157782, 11489939

104. Production of Isovalerylcarnitine
   L-carnitine + isovaleryl-CoA <=> CoA + Isovaleryl Carnitine  (cytosol)
   Genes: CPT1C or CPT1B or CPT1A
   Evidence: PMID 20807522, 20591710

105. Transport of Isovaleryl Carnitine into the Extra Cellular Space
   Isovaleryl Carnitine [cytosol] => Isovaleryl Carnitine [extracellular]

106. Production of Tiglylcarnitine
   L-carnitine + tiglyl-CoA <=> CoA + Tiglyl Carnitine  (cytosol)
   Genes: CPT1C or CPT1B or CPT1A
   Evidence: PMID 8930414, 14518824

107. Transport of Tiglyl Carnitine into the Extra Cellular Fluid
   Tiglyl Carnitine [cytosol] => Tiglyl Carnitine [extracellular]
   Evidence: PMID 20157782

108. Production of Hexanoylcarnitine
   hexanoyl-CoA + L-carnitine <=> CoA + Hexanoyl Carnitine  (cytosol)
   Genes: CPT1C or CPT1B or CPT1A
   Evidence: PMID 8214594, 8496747, 8491807

109. Transport of Hexanoyl Carnitine into the Extra Cellular Fluid
   Hexanoyl Carnitine [cytosol] => Hexanoyl Carnitine [extracellular]

110. Production of Adipoylcarnitine
   L-carnitine + Adipoyl Coenzyme A <=> CoA + Adipoyl Carnitine  (cytosol)
   Genes: CPT1C or CPT1B or CPT1A

111. Transport of Adipoyl Carnitine into Cytosol
   Adipoyl Carnitine [peroxisome] <=> Adipoyl Carnitine [cytosol]
   Genes: SLC25A20

112. Transport of Adipoyl Carnitine into the Extra Cellular Fluid
   Adipoyl Carnitine [cytosol] => Adipoyl Carnitine [extracellular]

113. Production of Ocetenoylcarnitine
   L-carnitine + Octenoyl Coenzyme A <=> CoA + Octenoyl Carnitine  (cytosol)
   Genes: CPT1C or CPT1B or CPT1A

114. Transport of Octenoyl Carnitine into the Extra Cellular Space
   Octenoyl Carnitine [cytosol] => Octenoyl Carnitine [extracellular]

115. Production of Suberylcarnitine
   L-carnitine + Suberyl Coenzyme A <=> CoA + Suberyl Carnitine  (cytosol)
   Genes: CPT1C or CPT1B or CPT1A

116. Transport of Suberyl Carnitine into the Extra Cellular Space
   Suberyl Carnitine [cytosol] => Suberyl Carnitine [extracellular]
   Evidence: PMID 6959231

117. Transport of Suberyl Carnitine into Cytosol
   Suberyl Carnitine [peroxisome] <=> Suberyl Carnitine [cytosol]
   Genes: SLC25A20

118. Formation of Dodecanedioyl Carnitine
   L-carnitine + Dodecanedioyl Coenzyme A <=> CoA + Dodecanedioyl Carnitine  (cytosol)
   Genes: CPT1C or CPT1B or CPT1A

119. Excretion of Dodecanedioyl Carnitine
   Dodecanedioyl Carnitine [cytosol] => Dodecanedioyl Carnitine [extracellular]

120. Transport of Dodecanedioyl Carnitine into Cytosol
   Dodecanedioyl Carnitine [peroxisome] <=> Dodecanedioyl Carnitine [cytosol]
   Genes: SLC25A20

121. Malonylcoa->Malonylcarnitine
   L-carnitine + malonyl-CoA <=> CoA + Malonyl Carnitine  (cytosol)
   Genes: CPT1C or CPT1B or CPT1A
   Evidence: PMID 12651823, 18192268

122. Transport of Malonyl Carnitine into Extra Cellular Space
   Malonyl Carnitine [cytosol] => Malonyl Carnitine [extracellular]

123. Succ->C4Dcc
   L-carnitine + succinyl-CoA <=> CoA + Succinyl Carnitine  (cytosol)
   Genes: CPT1C or CPT1B or CPT1A
   Evidence: PMID 15060085

124. Transport of Succinyl Carnitine into Cytosol
   Succinyl Carnitine [peroxisome] <=> Succinyl Carnitine [cytosol]
   Genes: SLC25A20

125. Transport of Succinyl Carnitine into the Extra Cellular Space
   Succinyl Carnitine [cytosol] => Succinyl Carnitine [extracellular]

126. Production of Glutaryl Carnitine
   H+ + L-carnitine + glutaryl-CoA <=> CoA + Glutaryl Carnitine  (cytosol)
   Genes: CPT1C or CPT1B or CPT1A
   Evidence: PMID 16602100

127. Transport of Glutaryl Carnitine into the Extra Cellular Fluid
   Glutaryl Carnitine [cytosol] => Glutaryl Carnitine [extracellular]

128. (3-Hydroxyisovalerylcoa->3-Hydroxyisovalerylcarnitine)
   L-carnitine + 3-Hydroxyisovaleryl Coenzyme A <=> CoA + 3-Hydroxy-Isovaleryl Carnitine  (cytosol)
   Genes: CPT1C or CPT1B or CPT1A

129. Transport of 3-Hydroxy-Isovaleryl Carnitine into Extra Cellular Space
   3-Hydroxy-Isovaleryl Carnitine [cytosol] => 3-Hydroxy-Isovaleryl Carnitine [extracellular]

130. Transport of 11-Octadecenoyl Carnitine into the Mitochondrial Matrix
   L-carnitine + 11-Octadecenoyl Coenzyme A <=> CoA + 11-Octadecenoyl Carnitine  (cytosol)
   Genes: CPT1C or CPT1B or CPT1A

131. Transport of 11-Octadecenoyl Carnitine into the Mitochondrial Matrix
   11-Octadecenoyl Carnitine [cytosol] <=> 11-Octadecenoyl Carnitine [mitochondria]
   Genes: SLC25A20

132. Transport of 11-Octadecenoyl Carnitine into the Mitochondrial Matrix
   CoA + 11-Octadecenoyl Carnitine <=> L-carnitine + 11-Octadecenoyl Coenzyme A  (mitochondria)
   Genes: LOC110209364

133. Transport of Octadecenoyl Coenzyme A into Mitochondrial Matrix
   CoA + Octadecenoyl Carnitine (Hypothetical, Position Of Double Bond Unknown) <=> L-carnitine + Octadecenoyl Coenzyme A  (mitochondria)
   Genes: LOC110209364

134. Fatty Acid Beta Oxidation (C18:1->C18:1Oh), Mitochondrial
   FAD + H2O + Octadecenoyl Coenzyme A => FADH2 + 3-Hydroxyoctadecenoyl Coenzyme A  (mitochondria)
   Genes: ACADVL and HADHA
   Evidence: PMID 9510849

135. Transport of 3-Hydroxyoctadecenoylcoa from Mitochondria into the Cytosol
   3-Hydroxyoctadecenoyl Coenzyme A [mitochondria] <=> 3-Hydroxyoctadecenoyl Coenzyme A [cytosol]
   Genes: DBI
   Evidence: PMID 20511713, 11859412, 16908521, 8001684

136. Beta Oxidation Fatty Acid, EC 4.2.1.74
   5 CoA + 4 FAD + 5 H2O + 5 NAD+ + 11-Octadecenoyl Coenzyme A => 5 acetyl-CoA + 4 FADH2 + 5 H+ + 5 NADH + octanoyl-CoA  (mitochondria)
   Genes: ACADM or ACADS or ENSPCIG00000033713

137. Fatty Acid Beta Oxidation (C18:1->C16:1), Mitochondrial
   CoA + FAD + H2O + NAD+ + 11-Octadecenoyl Coenzyme A => acetyl-CoA + FADH2 + H+ + NADH + palmitoleoyl-CoA  (mitochondria)
   Genes: ACADVL and HADHB and HADHA
   Evidence: PMID 20195903, 20490924

138. Beta Oxidation Fatty Acid, EC 4.2.1.74
   4 CoA + 3 FAD + 4 H2O + 4 NAD+ + palmitoleoyl-CoA => 4 acetyl-CoA + 3 FADH2 + 4 H+ + 4 NADH + octanoyl-CoA  (mitochondria)
   Genes: ACADM or ACADS or ENSPCIG00000033713

139. Fatty Acid Beta Oxidation (C16:1->C14:1), Mitochondrial
   CoA + FAD + H2O + NAD+ + palmitoleoyl-CoA => acetyl-CoA + FADH2 + H+ + NADH + 7-Tetradecenoyl Coenzyme A  (mitochondria)
   Genes: ACADVL and HADHB and HADHA
   Evidence: PMID 20195903, 20490924

140. Fatty Acid Beta Oxidation (C14:1->C12:1), Mitochondrial
   CoA + FAD + H2O + NAD+ + 7-Tetradecenoyl Coenzyme A => acetyl-CoA + FADH2 + H+ + NADH + 5-Dodecenoyl Coenzyme A  (mitochondria)
   Genes: ACADVL and HADHB and HADHA
   Evidence: PMID 20195903, 20490924

141. Fatty Acid Beta Oxidation (C12:1->C10:1), Mitochondrial
   CoA + FAD + H2O + NAD+ + 5-Dodecenoyl Coenzyme A => acetyl-CoA + FADH2 + H+ + NADH + trans-3-decenoyl-CoA  (mitochondria)
   Genes: (ACADM or ENSPCIG00000033713) and ECHS1 and ACAA2 and HADH
   Evidence: PMID 20195903, 20490924

142. Fatty Acid Beta Oxidation (C14:1->C14:1Oh), Mitochondrial
   FAD + H2O + 7-Tetradecenoyl Coenzyme A => FADH2 + 3-Hydroxy Tetradecenoyl-7 Coenzyme A  (mitochondria)
   Genes: ACADVL and HADHA
   Evidence: PMID 21281499

143. Transport of 3-Hydroxytetradecenoyl Coenzyme A from Mitochondria into Cytosol
   3-Hydroxy Tetradecenoyl-7 Coenzyme A [mitochondria] <=> 3-Hydroxy Tetradecenoyl-7 Coenzyme A [cytosol]
   Genes: DBI
   Evidence: PMID 20511713, 11859412, 16908521, 8001684

144. Production of 3-Hydroxyhexadecenoylcoa
   FAD + H2O + palmitoleoyl-CoA => FADH2 + 3-Hydroxyhexadecenoyl Coenzyme A  (mitochondria)
   Genes: ACADVL and HADHA
   Evidence: PMID 9510849

145. Transport of 3-Hydroxyhexadecenoylcoa from Mitochondria into the Cytosol
   3-Hydroxyhexadecenoyl Coenzyme A [mitochondria] <=> 3-Hydroxyhexadecenoyl Coenzyme A [cytosol]
   Genes: DBI
   Evidence: PMID 20511713, 11859412, 16908521, 8001684

146. Transport of Octadecenoyl Coenzyme A into Mitochondrial Matrix
   L-carnitine + Octadecenoyl Coenzyme A <=> CoA + Octadecenoyl Carnitine (Hypothetical, Position Of Double Bond Unknown)  (cytosol)
   Genes: CPT1C or CPT1B or CPT1A

147. Transport of Octadecenoyl Coenzyme A into Mitochondrial Matrix
   Octadecenoyl Carnitine (Hypothetical, Position Of Double Bond Unknown) [cytosol] <=> Octadecenoyl Carnitine (Hypothetical, Position Of Double Bond Unknown) [mitochondria]
   Genes: SLC25A20

148. Beta Oxidation of Fatty Acid, EC 4.2.1.74
   5 CoA + 2 FAD + 5 H2O + linolenoyl-CoA + 5 NAD+ => 5 acetyl-CoA + 2 FADH2 + 5 H+ + 5 NADH + octanoyl-CoA  (mitochondria)
   Genes: ACADM or ACADS or ENSPCIG00000033713

149. Fatty Acid Beta Oxidation (C18:3->C16:3), Mitochondrial
   CoA + FAD + H2O + linolenoyl-CoA + NAD+ => acetyl-CoA + FADH2 + H+ + NADH + 7,10,13-Hexadecatrienoyl Coenzyme A  (mitochondria)
   Genes: ACADVL and HADHB and HADHA
   Evidence: PMID 20195903, 20490924

150. Fatty Acid Beta Oxidation (C16:3->C14:3), Mitochondrial
   CoA + FAD + H2O + NAD+ + 7,10,13-Hexadecatrienoyl Coenzyme A => acetyl-CoA + FADH2 + H+ + NADH + 5,8,11-Tetradecatrienoyl Coenzyme A  (mitochondria)
   Genes: ACADVL and HADHB and HADHA
   Evidence: PMID 20195903, 20490924

151. Fatty Acid Beta Oxidation (C14:3->C12:3), Mitochondrial
   CoA + FAD + H2O + NAD+ + 5,8,11-Tetradecatrienoyl Coenzyme A => acetyl-CoA + FADH2 + H+ + NADH + 3,6,9-Dodecatrienoyl Coenzyme A  (mitochondria)
   Genes: ACADVL and HADHB and HADHA
   Evidence: PMID 20195903, 20490924

152. Isomerization (C12:3), Mitochondrial
   3,6,9-Dodecatrienoyl Coenzyme A => 2,6,9-Dodecatrienoyl Coenzyme A  (mitochondria)
   Genes: ECI1

153. Fatty Acid Beta Oxidation (C12:3->C10:2), Mitochondrial
   CoA + H2O + NAD+ + 2,6,9-Dodecatrienoyl Coenzyme A => acetyl-CoA + H+ + NADH + 4,7-Decadienoyl Coenzyme A  (mitochondria)
   Genes: ECHS1 and ACAA2 and HADH
   Evidence: PMID 20195903, 20490924

154. Fatty Acid Beta Oxidation (C10:2->C10:3), Mitochondrial
   FAD + 4,7-Decadienoyl Coenzyme A => FADH2 + 2,4,7-Decatrienoyl Coenzyme A  (mitochondria)
   Genes: ACADM or ENSPCIG00000033713
   Evidence: PMID 15337167

155. Fatty Acid Beta Oxidation (C10:3->C10:2), Mitochondrial
   H+ + NADPH + 2,4,7-Decatrienoyl Coenzyme A => NADP+ + 3,7-Decadienoyl Coenzyme A  (mitochondria)
   Genes: DECR1
   Evidence: PMID 7818482

156. Isomerization (C10:2), Mitochondrial
   3,7-Decadienoyl Coenzyme A => 2,7-Decadienoyl Coenzyme A  (mitochondria)
   Genes: ECI1

157. Fatty Acid Beta Oxidation (C10:2->C8:1), Mitochondrial
   CoA + H2O + NAD+ + 2,7-Decadienoyl Coenzyme A => acetyl-CoA + H+ + NADH + 5-Octenoyl Coenzyme A  (mitochondria)
   Genes: ECHS1 and ACAA2 and HADH
   Evidence: PMID 20195903, 20490924

158. Fatty Acid Beta Oxidation (C8:1->C6:1), Mitochondrial
   CoA + FAD + H2O + NAD+ + 5-Octenoyl Coenzyme A => acetyl-CoA + FADH2 + H+ + NADH + 3-Hexenoyl Coenzyme A  (mitochondria)
   Genes: (ACADM or ENSPCIG00000033713) and ECHS1 and ACAA2 and HADH
   Evidence: PMID 20195903, 20490924

159. Isomerization (C6:1), Mitochondrial
   3-Hexenoyl Coenzyme A => (2E)-hexenoyl-CoA  (mitochondria)
   Genes: ECI1

160. Hydrolysis of 7, 10, 13-Hexadecatrienoylcoa to 7, 10, 13-Hexadecatrienoic Acid, EC 3.1.2.2
   H2O + 7,10,13-Hexadecatrienoyl Coenzyme A => CoA + H+ + (Z,Z,Z)-7,10,13-Hexadecatrienoic Acid  (mitochondria)
   Genes: ACOT8 or ACOT13 or LOC110208356 or ACOT7
   Evidence: PMID 11755680

161. Beta Oxidation Fatty Acid, EC 4.2.1.74
   5 CoA + 4 FAD + 5 H2O + 5 NAD+ + oleoyl-CoA => 5 acetyl-CoA + 4 FADH2 + 5 H+ + 5 NADH + octanoyl-CoA  (mitochondria)
   Genes: ACADM or ACADS or ENSPCIG00000033713

162. Fatty-Acid- Coenzyme A Ligase, EC 6.2.1.3
   ATP + CoA + elaidate <=> (2E)-octadecenoyl-CoA + AMP + PPi  (cytosol)
   Genes: ACSL1
   Evidence: PMID 15292367

163. Fatty-Acid- Coenzyme A Ligase, EC 6.2.1.3
   ATP + CoA + Phytanate <=> AMP + phytanoyl-CoA + PPi  (cytosol)
   Genes: SLC27A2

164. Fatty-Acid- Coenzyme A Ligase (Butanoate), Mitochondrial, EC 6.2.1.2
   ATP + CoA + butyrate => AMP + butyryl-CoA + PPi  (mitochondria)
   Genes: LOC110193490
   Evidence: PMID 11470804, 3297476

165. Beta Oxidation of Long Chain Fatty Acid, EC 1.3.99.3
   CoA + H2O + NAD+ + 4,8-Dimethylnonanoyl Coenzyme A => acetyl-CoA + 3 H+ + NADH + 2,6-Dimethylheptanoyl Coenzyme A  (mitochondria)
   Genes: ACADM or ENSPCIG00000033713
   Evidence: PMID 9819701

166. Beta Oxidation of Long Chain Fatty Acid (Odd Chain), EC 1.3.99.3
   7 CoA + 7 FAD + 7 H2O + heptadecanoyl-CoA + 7 NAD+ => 7 acetyl-CoA + 7 FADH2 + 7 H+ + 7 NADH + propanoyl-CoA  (mitochondria)
   Genes: ACADM or ENSPCIG00000033713
   Evidence: PMID 2565344

167. Beta Oxidation of Fatty Acid, EC 4.2.1.74
   (6Z,9Z)-octadecadienoyl-CoA + 5 CoA + 3 FAD + 5 H2O + 5 NAD+ => 5 acetyl-CoA + 3 FADH2 + 5 H+ + 5 NADH + octanoyl-CoA  (mitochondria)
   Genes: ACADM or ACADS or ENSPCIG00000033713

168. Beta Oxidation of Long Chain Fatty Acid, EC 4.2.1.74
   5 CoA + gamma-linolenoyl-CoA + 5 H2O + 5 NAD+ + 2 O2 => 5 acetyl-CoA + 5 H+ + 2 H2O2 + 5 NADH + octanoyl-CoA  (peroxisome)
   Genes: (ACAA1 and HSD17B4 and ACOX1) or (ACAA1 and ACOX1 and EHHADH)

169. Acetyl Coenzyme A C-Acyltransferase, EC 2.3.1.16
   3-oxo-all-cis-6,9,12,15,18-tetracosapentaenoyl-CoA + CoA + 2 H+ <=> acetyl-CoA + (7Z,10Z,13Z,16Z)-docosatetraenoyl-CoA  (peroxisome)
   Genes: ACAA1
   Evidence: PMID 11734209

170. Beta Oxidation of Long Chain Fatty Acid, EC 4.2.1.74
   CoA + H2O + NAD+ + O2 + (7Z,10Z,13Z,16Z)-docosatetraenoyl-CoA => acetyl-CoA + arachidonyl-CoA + H+ + H2O2 + NADH  (peroxisome)
   Genes: (ACAA1 and HSD17B4 and ACOX1) or (ACAA1 and ACOX1 and EHHADH)

171. Palmitoyl Coenzyme A:L-Carnitine O-Palmitoyltransferase, EC 2.3.1.21
   arachidonyl-CoA + L-carnitine => CoA + arachidonyl-carnitine  (peroxisome)
   Genes: CPT1A and LOC110209364
   Evidence: PMID 1735445, 1988962, 2355017, 6361812, 7892212

172. Peroxisomal Acyl Coenzyme A Thioesterase, EC 4.1.1.65
   H2O + (7Z,10Z,13Z,16Z)-docosatetraenoyl-CoA => CoA + H+ + adrenic acid  (peroxisome)
   Genes: LOC110208356
   Evidence: PMID 10944470

173. Fatty Acid Beta Oxidation (C8->C6), Peroxisomal
   CoA + H2O + NAD+ + O2 + octanoyl-CoA => acetyl-CoA + H+ + H2O2 + hexanoyl-CoA + NADH  (peroxisome)
   Genes: ACAA1 and HSD17B4 and ACOX1 and EHHADH
   Evidence: PMID 11411544

174. Fatty Acid Beta Oxidation (C6->C4), Peroxisomal
   CoA + H2O + hexanoyl-CoA + NAD+ + O2 => acetyl-CoA + butyryl-CoA + H+ + H2O2 + NADH  (peroxisome)
   Genes: ACAA1 and HSD17B4 and ACOX1 and EHHADH
   Evidence: PMID 11356164

175. Acylcoa Hydrolase, Peroxisome
   H2O + hexanoyl-CoA <=> CoA + H+ + Hexanoate (N-C6:0)  (peroxisome)

176. Beta Oxidation of Long Chain Fatty Acid, EC 4.2.1.74
   CoA + eicosanoyl-CoA + FAD + H2O + NAD+ => acetyl-CoA + FADH2 + H+ + NADH + stearoyl-CoA  (mitochondria)
   Genes: ACADM or ACADS or ENSPCIG00000033713

177. Beta Oxidation of Long Chain Fatty Acid, EC 1.3.99.3
   CoA + FAD + H2O + NAD+ + stearoyl-CoA => acetyl-CoA + FADH2 + H+ + NADH + palmitoyl-CoA  (mitochondria)
   Genes: ACADM or ACADS or ENSPCIG00000033713
   Evidence: PMID 2565344, 3035565

178. Beta Oxidation of Long Chain Fatty Acid, EC 1.3.99.3
   7 CoA + 7 FAD + 7 H2O + 7 NAD+ + palmitoyl-CoA => 8 acetyl-CoA + 7 FADH2 + 7 H+ + 7 NADH  (mitochondria)
   Genes: ACADM or ACADS or ENSPCIG00000033713
   Evidence: PMID 2565344, 3035565

179. Beta Oxidation of Long Chain Fatty Acid, EC 4.2.1.74
   4 CoA + 4 FAD + 4 H2O + 4 NAD+ + palmitoyl-CoA => 4 acetyl-CoA + 4 FADH2 + 4 H+ + 4 NADH + octanoyl-CoA  (mitochondria)
   Genes: ACADM or ACADS or ENSPCIG00000033713

180. Palmitoyl Coenzyme A:Oxygen 2-Oxidoreductase, EC 1.3.99.3
   palmitoyl-CoA + ubiquinone => (2E)-hexadecenoyl-CoA + ubiquinol  (mitochondria)
   Genes: ACADM or ACADL or ACADVL or ACOX1 or ACOX3 or ENSPCIG00000033713
   Evidence: PMID 17603022, 1774065, 3597357, 6240978, 7876265

181. Fatty Acid Beta Oxidation (C16->C14), Mitochondrial
   CoA + FAD + H2O + NAD+ + palmitoyl-CoA => acetyl-CoA + FADH2 + H+ + myristoyl-CoA + NADH  (mitochondria)
   Genes: ACADVL and HADHB and HADHA
   Evidence: PMID 20195903, 20490924

182. Beta Oxidation of Long Chain Fatty Acid, EC 1.3.99.3
   6 CoA + 6 FAD + 6 H2O + myristoyl-CoA + 6 NAD+ => 7 acetyl-CoA + 6 FADH2 + 6 H+ + 6 NADH  (mitochondria)
   Genes: ACADM or ACADS or ENSPCIG00000033713
   Evidence: PMID 2565344

183. Trans-Tetradec-2-Enoyl Coenzyme A Reductase, EC 1.3.1.38
   myristoyl-CoA + NADP+ <=> (2E)-tetradecenoyl-CoA + H+ + NADPH  (mitochondria)
   Genes: ENSPCIG00000008673 or MECR or PECR
   Evidence: PMID 12654921

184. Acyl-CoA Oxidase, EC 1.3.3.6
   myristoyl-CoA + ubiquinone => (2E)-tetradecenoyl-CoA + ubiquinol  (mitochondria)
   Genes: ACOX1 or ACOX3
   Evidence: PMID 17603022, 1774065, 3597357, 6240978, 7876265

185. Fatty Acid Beta Oxidation (C14->C12), Mitochondrial
   CoA + FAD + H2O + myristoyl-CoA + NAD+ => acetyl-CoA + FADH2 + H+ + lauroyl-CoA + NADH  (mitochondria)
   Genes: ACADVL and HADHB and HADHA
   Evidence: PMID 20195903, 20490924

186. Trans-Dodec-2-Enoyl Coenzyme A Reductase, EC 1.3.1.38
   lauroyl-CoA + NADP+ <=> (2E)-dodecenoyl-CoA + H+ + NADPH  (mitochondria)
   Genes: ENSPCIG00000008673 or MECR or PECR
   Evidence: PMID 12654921

187. Acyl-CoA Oxidase, EC 1.3.3.6
   lauroyl-CoA + ubiquinone => (2E)-dodecenoyl-CoA + ubiquinol  (mitochondria)
   Genes: ACOX1 or ACOX3
   Evidence: PMID 17603022, 1774065, 3597357, 6240978, 7876265

188. Fatty Acid Beta Oxidation (C12->C10), Mitochondrial
   CoA + FAD + H2O + lauroyl-CoA + NAD+ => acetyl-CoA + decanoyl-CoA + FADH2 + H+ + NADH  (mitochondria)
   Genes: (ACADM or ENSPCIG00000033713) and ECHS1 and ACAA2 and HADH
   Evidence: PMID 20195903, 20490924

189. Trans-Dec-2-Enoyl Coenzyme A Reductase, EC 1.3.1.38
   decanoyl-CoA + NADP+ <=> (2E)-decenoyl-CoA + H+ + NADPH  (mitochondria)
   Genes: ENSPCIG00000008673 or MECR or PECR
   Evidence: PMID 12654921

190. Fatty Acid Beta Oxidation (C10:1->C8), Mitochondrial
   (2E)-decenoyl-CoA + CoA + H2O + NAD+ => acetyl-CoA + H+ + NADH + octanoyl-CoA  (mitochondria)
   Genes: ECHS1 and ACAA2 and HADH
   Evidence: PMID 20195903, 20490924

Subsystem: Fatty acid oxidation